Myo-inositol degradation into acetyl-CoA in Enterococcus rotai

Class: Polyol metabolism. Proteins placed by automatic annotation (unreviewed entries).

Sub-pathway: acetyl-CoA from myo-inositol
Step 1 of 7: inositol 2-dehydrogenase (EC 1.1.1.18); D-chiro-inositol 1-dehydrogenase (EC 1.1.1.369). Genes: iolG (ATZ35_03255, A0A0U2MV83)
  myo-inositol + NAD(+) = scyllo-inosose + NADH + H(+) [RHEA:16949]
  1D-chiro-inositol + NAD(+) = scyllo-inosine + NADH + H(+) [RHEA:25832]
Step 2 of 7: myo-inosose-2 dehydratase (EC 4.2.1.44). Genes: iolE (ATZ35_03245, A0A0U2XBS3)
  scyllo-inosose = 3D-3,5/4-trihydroxycyclohexane-1,2-dione + H2O [RHEA:14065]
Step 3 of 7: 3D-(3,5/4)-trihydroxycyclohexane-1,2-dione acylhydrolase (decyclizing) (EC 3.7.1.22). Genes: iolD (ATZ35_03260, A0A0U2VS66)
  3D-3,5/4-trihydroxycyclohexane-1,2-dione + H2O = 5-deoxy-D-glucuronate + H(+) [RHEA:25836]
Step 4 of 7: 5-deoxy-glucuronate isomerase (EC 5.3.1.30). Genes: iolB (ATZ35_03270, A0A0U2WLT4)
  5-deoxy-D-glucuronate = 5-dehydro-2-deoxy-D-gluconate [RHEA:25840]
Step 5 of 7: 5-dehydro-2-deoxygluconokinase (EC 2.7.1.92). Genes: iolC (ATZ35_03265, A0A0U2LUC0)
  5-dehydro-2-deoxy-D-gluconate + ATP = 6-phospho-5-dehydro-2-deoxy-D-gluconate + ADP + H(+) [RHEA:13497]
Step 7 of 7: methylmalonate-semialdehyde dehydrogenase (CoA acylating) (EC 1.2.1.27). Genes: iolA (ATZ35_03275, A0A0U2X5V8)
  2-methyl-3-oxopropanoate + NAD(+) + CoA + H2O = propanoyl-CoA + hydrogencarbonate + NADH + H(+) [RHEA:20804]
  3-oxopropanoate + NAD(+) + CoA + H2O = hydrogencarbonate + acetyl-CoA + NADH + H(+) [RHEA:76615]
